FAD biosynthesis in Acetivibrio straminisolvens JCM 21531

Class: Cofactor biosynthesis. Proteins placed by automatic annotation (unreviewed entries).

Sub-pathway: FAD from FMN
Step 1 of 1: FAD synthase (EC 2.7.7.2). Genes: JCM21531_894 (W4V327)
  FMN + ATP + H(+) = FAD + diphosphate [RHEA:17237]
Step 1 of 1: FAD synthase (EC 2.7.7.2); riboflavin kinase (EC 2.7.1.26). Genes: JCM21531_895 (W4V3X5)
  FMN + ATP + H(+) = FAD + diphosphate [RHEA:17237]
  riboflavin + ATP = FMN + ADP + H(+) [RHEA:14357]
